MapMan bin: Multi-process regulation > phosphatidylinositol and inositol phosphate system > degradation > SAC phosphoinositide phosphatase activities
Species: Beta vulgaris
Database: MapMan bin assignment (PLAZA 5.0)
Identifier: 27.5.2.7
Parent bin: Multi-process regulation > phosphatidylinositol and inositol phosphate system > degradation
Child terms with annotated genes: Multi-process regulation > phosphatidylinositol and inositol phosphate system > degradation > SAC phosphoinositide phosphatase activities > SAC-group-I phosphoinositide 3,5-phosphatase (4); Multi-process regulation > phosphatidylinositol and inositol phosphate system > degradation > SAC phosphoinositide phosphatase activities > SAC-group-II  phosphoinositide 3-/4-phosphatase (3); Multi-process regulation > phosphatidylinositol and inositol phosphate system > degradation > SAC phosphoinositide phosphatase activities > SAC-group-III phosphoinositide phosphatase (1)

Multi-process regulation > phosphatidylinositol and inositol phosphate system > degradation > SAC phosphoinositide phosphatase activities > SAC-group-I phosphoinositide 3,5-phosphatase (4):
EL10Ac1g00120, EL10Ac7g16463, EL10Ac7g16464, EL10Ac8g18964

Multi-process regulation > phosphatidylinositol and inositol phosphate system > degradation > SAC phosphoinositide phosphatase activities > SAC-group-II  phosphoinositide 3-/4-phosphatase (3):
EL10Ac7g16463, EL10Ac5g12545, EL10Ac4g07687

Multi-process regulation > phosphatidylinositol and inositol phosphate system > degradation > SAC phosphoinositide phosphatase activities > SAC-group-III phosphoinositide phosphatase (1):
EL10Ac3g06109
